Viral life cycle - HIV-1 - Cystobacter fuscus
KEGG pathway cfus03250
Organism: Cystobacter fuscus (Prokaryotes > Bacteria > Myxococcota > Cystobacter)
Genes are placed on KEGG's reference pathway by orthology. The organism may not use every step.
Class: Genetic Information Processing > Information processing in viruses

## Genes
* CYFUS_001617: peptidyl-prolyl cis-trans isomerase [K03767; EC 5.2.1.8]
* CYFUS_009648: peptidyl-prolyl cis-trans isomerase [K03767; EC 5.2.1.8]
